One subsystem of Gut microbiome atlas model msp_0971, a genome-scale metabolic model of Bacteroides sartorii (metagenomic species pangenome msp_0971): 14 reactions.
The model file names no subsystems; reactions are grouped by the subsystem or pathway that their identifiers have in BiGG, VMH, KEGG or MetaCyc, so a group may be only a fragment of its pathway.

reaction | equation | compartment | EC | gene rule | PMID
GTP 7,8-8,9-dihydrolase | H2O + GTP => Formamidopyrimidine nucleoside triphosphate | cytosol | 3.5.4.16 | - | -
Formamidopyrimidine nucleoside triphosphate 7,8-8,9-dihydrolase | H2O + Formamidopyrimidine nucleoside triphosphate <=> Formate + H+ + 2,5-Diaminopyrimidine nucleoside triphosphate | cytosol | 3.5.4.16 | - | -
GTP 7,8-8,9-dihydrolase | 2,5-Diaminopyrimidine nucleoside triphosphate <=> 2,5-Diamino-6-(5'-triphosphoryl-3',4'-trihydroxy-2'-oxopentyl)- amino-4-oxopyrimidine | cytosol | 3.5.4.16, 6.-.-.- | - | -
2-Amino-4-hydroxy-6-(erythro-1,2,3-trihydroxypropyl) | 2,5-Diamino-6-(5'-triphosphoryl-3',4'-trihydroxy-2'-oxopentyl)- amino-4-oxopyrimidine => H2O + 7,8-Dihydroneopterin 3'-triphosphate | cytosol | 3.5.4.16 | - | -
2-Amino-4-hydroxy-6-(erythro-1,2,3-trihydroxypropyl) | 7,8-Dihydroneopterin 3'-triphosphate <=> H+ + Triphosphate + 6-Pyruvoyltetrahydropterin | cytosol | 4.2.3.12 | - | -
2-Amino-4-hydroxy-6-(erythro-1,2,3-trihydroxypropyl) | 3 H2O + 7,8-Dihydroneopterin 3'-triphosphate => 3 Phosphate + 3 H+ + Dihydroneopterin | cytosol | 3.1.3.1 | - | -
2-Amino-4-hydroxy-6-(D-erythro-1,2,3-trihydroxypropyl)-7,8- | Dihydroneopterin <=> Glycolaldehyde + 6-hydroxymethyl dihydropterin | cytosol | 4.1.2.25 | - | -
ATP:2-amino-4-hydroxy-6-hydroxymethyl-7,8-dihydropteridine | ATP + 6-hydroxymethyl dihydropterin => AMP + 2-Amino-4-hydroxy-6-hydroxymethyl-7-8-dihydropteridinediphosphate | cytosol | 2.7.6.3 | - | -
chorismate:L-glutamine aminotransferase | L-Glutamine + Chorismate => L-Glutamate + ADC | cytosol | 2.6.1.85 | - | -
Tetrahydrofolate:L-glutamate gamma-ligase (ADP-forming) | ATP + L-Glutamate + Tetrahydrofolate => ADP + Phosphate + H+ + THF-L-glutamate | cytosol | 6.3.2.17 | - | -
7,8-dihydropteroate:L-glutamate ligase (ADP-forming) | ATP + L-Glutamate + Dihydropteroate => ADP + Phosphate + H+ + Dihydrofolate | cytosol | 6.3.2.12, 6.3.2.17 | - | -
4-amino-4-deoxychorismate pyruvate-lyase | ADC => Pyruvate + H+ + ABEE | cytosol | 4.1.3.38 | - | -
NADH:6,7-dihydropteridine oxidoreductase | NADH + H+ + Dihydrobiopterin => NAD + Tetrahydrobiopterin | cytosol | 1.5.1.34 | - | -
NADPH:6,7-dihydropteridine oxidoreductase | NADPH + H+ + Dihydrobiopterin => NADP + Tetrahydrobiopterin | cytosol | 1.5.1.34 | - | -

Subsystem: Folate biosynthesis